L-isoleucine biosynthesis in Jannaschia rubra

Class: Amino-acid biosynthesis. Proteins placed by automatic annotation (unreviewed entries).

Sub-pathway: 2-oxobutanoate from L-threonine
Step 1 of 1: threonine ammonia-lyase (EC 4.3.1.19). Genes: ilvA (JAN5088_01306, A0A0M6XQU0)
  L-threonine = 2-oxobutanoate + NH4(+) [RHEA:22108]

Sub-pathway: 2-oxobutanoate from pyruvate
Step 1 of 3: (R)-citramalate synthase (EC 2.3.3.21). Genes: leuA_2 (JAN5088_01777, A0A0M6XQQ0)
  pyruvate + acetyl-CoA + H2O = (3R)-citramalate + CoA + H(+) [RHEA:19045]

Sub-pathway: L-isoleucine from 2-oxobutanoate
Step 1 of 4: acetolactate synthase (EC 2.2.1.6). Genes: ilvI (JAN5088_01621, A0A0M6XP29), ilvH (JAN5088_01886, A0A0M6XPL9)
  2 pyruvate + H(+) = (2S)-2-acetolactate + CO2 [RHEA:25249]
Step 2 of 4: ketol-acid reductoisomerase (NADP(+)) (EC 1.1.1.86); ketol-acid reductoisomerase [NAD(P)(+)] (EC 1.1.1.383). Genes: ilvC (JAN5088_01119, A0A0M6XQN7)
  (2R)-2,3-dihydroxy-3-methylbutanoate + NADP(+) = (2S)-2-acetolactate + NADPH + H(+) [RHEA:22068]
  (2R,3R)-2,3-dihydroxy-3-methylpentanoate + NADP(+) = (S)-2-ethyl-2-hydroxy-3-oxobutanoate + NADPH + H(+) [RHEA:13493]
Step 3 of 4: dihydroxy-acid dehydratase (EC 4.2.1.9). Genes: ilvD (JAN5088_01377, A0A0M6XN85)
  (2R,3R)-2,3-dihydroxy-3-methylpentanoate = (S)-3-methyl-2-oxopentanoate + H2O [RHEA:27694]
  (2R)-2,3-dihydroxy-3-methylbutanoate = 3-methyl-2-oxobutanoate + H2O [RHEA:24809]
Step 4 of 4: branched-chain-amino-acid transaminase (EC 2.6.1.42). Genes: ilvE_2 (JAN5088_01281, A0A0M6XMV2)
  L-leucine + 2-oxoglutarate = 4-methyl-2-oxopentanoate + L-glutamate [RHEA:18321]
  L-isoleucine + 2-oxoglutarate = (S)-3-methyl-2-oxopentanoate + L-glutamate [RHEA:24801]
  L-valine + 2-oxoglutarate = 3-methyl-2-oxobutanoate + L-glutamate [RHEA:24813]
